MapMan bin: Carbohydrate metabolism > oxidative pentose phosphate pathway > oxidative phase > 6-phosphogluconolactonase
Species: Vaccinium macrocarpon
Database: MapMan bin assignment (PLAZA 5.0)
Identifier: 3.9.1.2
Parent bin: Carbohydrate metabolism > oxidative pentose phosphate pathway > oxidative phase

Genes assigned to this bin (7):
vmacro10149, vmacro06423, vmacro10436, vmacro12707, vmacro06422, vmacro12708, vmacro01313
